Target: Aftph
Organism: Rattus norvegicus (translated from human by orthology)
Evidence: text mining, prediction, high-throughput screens or automatic expansion of pathway diagrams; not curated as such by hand
Identifier: D3ZQQ1

Text-mined or predicted regulation:
1. Transcription factors without a cited paper, each regulates transcription of Aftph: A0A0G2JXN7, A6J8V5, A6JIQ4, Batf, Bcl11a, Chd2, E2f6, Ebf1, Ep300, Maff, Mef2a, Mef2c, Nfkb1, Pax5, Rad21, Smc3, Sp1, Tbp, Tcf12, Wrnip1, Yy1, Zeb1 [ENCODE-distal]; A0A8I5ZMQ8 [ARACNe-GTEx, ENCODE-distal, PAZAR, DoRothEA confidence D]; E2f4, Egr1, Esr1, Ets1, Fos, Foxa1, Foxp1, Gata2, Gata3, Hnf4a, Mitf, Runx1, Tfap2c, Tp53 [PAZAR, DoRothEA confidence D]; Elk1, Snapc4 [ReMap, DoRothEA confidence D]; Spi1 [ENCODE-distal, HOCOMOCO, PAZAR, DoRothEA confidence C]